Organism: Oryza rufipogon

Inferred computationally, by protein orthology, from the curated rice pathway; names of forms and residue numbers follow that pathway's proteins.

Steps in order:

Step 1: Formation of Okazaki fragments
Processive complex => Processive complex:Okazaki fragment
Takes place in: nucleoplasm
Catalyst: DNA polymerase delta tetramer, DNA-directed DNA polymerase activity (EC 2.7.7.7)
Where:
  Processive complex = complex of DNA polymerase delta tetramer, RNA primer:DNA primer:origin duplex:PCNA homotrimer
  DNA polymerase delta tetramer = complex of Ghost homologue of POLD1, ORUFI03G02010, ORUFI01G07200, ORUFI09G17970
  RNA primer:DNA primer:origin duplex:PCNA homotrimer = complex of RNA primer:origin duplex:DNA primer, PCNA homotrimer
  RNA primer:origin duplex:DNA primer = complex of DNA primer, RNA primer:origin duplex:DNA polymerase alpha:primase complex
  RNA primer:origin duplex:DNA polymerase alpha:primase complex = complex of RNA primer, origin of replication, DNA polymerase alpha:primase
  DNA polymerase alpha:primase = complex of ORUFI01G41980, ORUFI12G08000, ORUFI07G11360, Ghost homologue of POLA4
  PCNA homotrimer = complex of 3 ORUFI02G37980
  Processive complex:Okazaki fragment = complex of Processive complex, Okazaki fragment
Follows, from another pathway: Formation of Processive complex
Next: step 2

Step 2: Formation of Flap intermediate
Processive complex:Okazaki fragment => Processive complex:Okazaki fragment:Flap
Takes place in: nucleoplasm
Where:
  Processive complex:Okazaki fragment:Flap = complex of Processive complex:Okazaki fragment, Flap
Next: step 3

Step 3: Binding of RPA to the Flap
RPA-C + Processive complex:Okazaki fragment:Flap => Processive complex:Okazaki fragment:Flap:RPA heterotrimer
Takes place in: nucleoplasm
Where:
  RPA-C = complex of ORUFI01G10520, Ghost homologue of RPA1C, ORUFI06G27670
  Processive complex:Okazaki fragment:Flap:RPA heterotrimer = complex of Processive complex:Okazaki fragment:Flap, RPA-C

Members (9): ORUFI01G07200, ORUFI01G10520, ORUFI01G41980, ORUFI02G37980, ORUFI03G02010, ORUFI06G27670, ORUFI07G11360, ORUFI09G17970, ORUFI12G08000

These steps make up the pathway: Lagging strand synthesis
Plant Reactome R-ORU-9675885

Parent pathway: DNA strand Elongation